Histidine metabolism - Marinobacter sp. JH2
KEGG pathway marj00340
Organism: Marinobacter sp. JH2 (Prokaryotes > Bacteria > other Gammaproteobacteria > Marinobacter)
The steps and any description are KEGG's general ones. This genome's genes are matched to them by orthology.
Class: Metabolism > Amino acid metabolism

## Histidine biosynthesis, PRPP => histidine (module M00026, complete in this genome)
(1) 5-Phospho-alpha-D-ribose 1-diphosphate <=> 1-(5-Phospho-D-ribosyl)-ATP. 1-(5-Phospho-D-ribosyl)-ATP + Diphosphate <=> ATP + 5-Phospho-alpha-D-ribose 1-diphosphate (R01071, EC 2.4.2.17). Catalysed by ATP phosphoribosyltransferase: hisG (MARI_04030); ATP phosphoribosyltransferase regulatory subunit: hisZ (MARI_03360).
(2) 1-(5-Phospho-D-ribosyl)-ATP => Phosphoribosyl-AMP. 1-(5-Phospho-D-ribosyl)-ATP + H2O <=> Phosphoribosyl-AMP + Diphosphate (R04035, EC 3.6.1.31). Catalysed by phosphoribosyl-ATP pyrophosphohydrolase: hisE (MARI_32310).
(3) Phosphoribosyl-AMP => 5-(5-Phospho-D-ribosylaminoformimino)-1-(5-phosphoribosyl)-imidazole-4-carboxamide. Phosphoribosyl-AMP + H2O <=> 5-(5-Phospho-D-ribosylaminoformimino)-1-(5-phosphoribosyl)-imidazole-4-carboxamide (R04037, EC 3.5.4.19). Catalysed by phosphoribosyl-AMP cyclohydrolase: hisI (MARI_32320).
(4) 5-(5-Phospho-D-ribosylaminoformimino)-1-(5-phosphoribosyl)-imidazole-4-carboxamide <=> N-(5'-Phospho-D-1'-ribulosylformimino)-5-amino-1-(5''-phospho-D-ribosyl)-4-imidazolecarboxamide (R04640, EC 5.3.1.16). Catalysed by phosphoribosylformimino-5-aminoimidazole carboxamide ribotide isomerase: MARI_00010.
(5) N-(5'-Phospho-D-1'-ribulosylformimino)-5-amino-1-(5''-phospho-D-ribosyl)-4-imidazolecarboxamide => D-erythro-1-(Imidazol-4-yl)glycerol 3-phosphate. N-(5'-Phospho-D-1'-ribulosylformimino)-5-amino-1-(5''-phospho-D-ribosyl)-4-imidazolecarboxamide + L-Glutamine <=> D-erythro-1-(Imidazol-4-yl)glycerol 3-phosphate + 1-(5'-Phosphoribosyl)-5-amino-4-imidazolecarboxamide + L-Glutamate (R04558, EC 4.3.2.10). Catalysed by imidazole glycerol-phosphate synthase subunit HisF: hisF (MARI_00020); imidazole glycerol-phosphate synthase subunit HisH: hisH (MARI_33790).
(6) D-erythro-1-(Imidazol-4-yl)glycerol 3-phosphate => 3-(Imidazol-4-yl)-2-oxopropyl phosphate. D-erythro-1-(Imidazol-4-yl)glycerol 3-phosphate <=> 3-(Imidazol-4-yl)-2-oxopropyl phosphate + H2O (R03457, EC 4.2.1.19). Catalysed by imidazoleglycerol-phosphate dehydratase: hisB (MARI_33780).
(7) 3-(Imidazol-4-yl)-2-oxopropyl phosphate <=> L-Histidinol phosphate. L-Histidinol phosphate + 2-Oxoglutarate <=> 3-(Imidazol-4-yl)-2-oxopropyl phosphate + L-Glutamate (R03243, EC 2.6.1.9). Catalysed by histidinol-phosphate aminotransferase: hisC_1 (MARI_04050), hisC_2 (MARI_07920).
(8) L-Histidinol phosphate => L-Histidinol. L-Histidinol phosphate + H2O <=> L-Histidinol + Orthophosphate (R03013, EC 3.1.3.15). Catalysed by histidinol-phosphatase: MARI_22440.
(9) L-Histidinol => L-Histidinal. L-Histidinol + NAD+ <=> L-Histidinal + NADH + H+ (R03012, EC 1.1.1.23). Catalysed by histidinol dehydrogenase: hisD (MARI_04040).
(10) L-Histidinal => L-Histidine. L-Histidinal + H2O + NAD+ <=> L-Histidine + NADH + H+ (R01163, EC 1.1.1.23). Catalysed by histidinol dehydrogenase: hisD.

## Further reactions
  N-Formimino-L-glutamate => L-Glutamate. N-Formimino-L-glutamate + H2O <=> L-Glutamate + Formamide (R02285, EC 3.5.3.8). Catalysed by formiminoglutamase: hutG (MARI_09850).
  L-Glutamate + L-Cysteine => gamma-L-Glutamyl-L-cysteine. ATP + L-Glutamate + L-Cysteine <=> ADP + Orthophosphate + gamma-L-Glutamyl-L-cysteine (R00894, EC 6.3.2.2). Catalysed by glutamate---cysteine ligase: gshA (MARI_24920).
  Imidazole-4-acetaldehyde => Imidazole-4-acetate. Imidazole-4-acetaldehyde + NAD+ + H2O <=> Imidazole-4-acetate + NADH + H+ (R04065, EC 1.2.1.3). Catalysed by aldehyde dehydrogenase (NAD+): alkH (MARI_17920).

## Modules complete in this genome
  Histidine biosynthesis, PRPP => histidine (M00026)
